Organism: Marchantia polymorpha
Source: MapMan bin assignment (MapMan store resource 538)

Component (1):
mapoly0089s0049

Component (1):
mapoly0089s0053

MapMan bin: Coenzyme metabolism > iron-sulfur cluster assembly machinery > mitochondrial ISC system > transfer phase > IscA1-IscA2 scaffold heterodimer
Identifier: 7.11.2.2.1
Parent bin: Coenzyme metabolism > iron-sulfur cluster assembly machinery > mitochondrial ISC system > transfer phase
Child terms with annotated genes: Coenzyme metabolism > iron-sulfur cluster assembly machinery > mitochondrial ISC system > transfer phase > IscA1-IscA2 scaffold heterodimer > component IscA1 (1); Coenzyme metabolism > iron-sulfur cluster assembly machinery > mitochondrial ISC system > transfer phase > IscA1-IscA2 scaffold heterodimer > component IscA2 (1)
